Folate transport and metabolism - Geobacillus kaustophilus
KEGG pathway gka04981
Organism: Geobacillus kaustophilus (Prokaryotes > Bacteria > Bacilli > Geobacillus)
Derived from the reference map by orthology, which does not show that the pathway is active here.
Class: Organismal Systems > Digestive system

## Genes
* GK2449: 5-formyltetrahydrofolate cyclo-ligase [K01934; EC 6.3.3.2]
* GK1775: dihydrofolate reductase [K00287; EC 1.5.1.3]
* GK3369: serine hydroxymethyltransferase [K00600; EC 2.1.2.1]
* GK1776: thymidylate synthetase [K00560; EC 2.1.1.45]
* GK0716: 5-methyltetrahydrofolate--homocysteine S-methyltransferase [K00548; EC 2.1.1.13]
